Organism: Formosa sediminum PS13, genome GCF_007197735.1 (Bacteroidota); 1 of 12 orthologous groups of one pathway present.

- TadD, Flp/Tad pilus assembly pilotin TadD, contains TPR repeats (COG5010): FNB79_RS03305 (WP_143379948.1, 252 aa), FNB79_RS04905 (WP_143380243.1, 597 aa), FNB79_RS05580 (WP_143380372.1, 729 aa), FNB79_RS11310 (WP_143381412.1, 685 aa), FNB79_RS12080 (WP_143381544.1, 300 aa)
Not found in this genome: CpaA (COG4960), CpaB (COG3745), CpaC (COG4964), CpaE (COG4963), CpaF (COG4962), Flp (COG3847), RcpB (COG6008), TadB (COG4965), TadC (COG2064), TadE (COG4961), TadF (COG6007)

Pathway or system: Flp/Tad pili.
